Organism: Anthoceros agrestis
Source: MapMan bin assignment (PLAZA 5.0)

Genes assigned to this bin (1):
- AagrBONN_evm.TU.Sc2ySwM_368.223

MapMan bin: Redox homeostasis > tocopherol biosynthesis > MPBQ-methyltransferase (VTE3)
Identifier: 10.6.4
Parent bin: Redox homeostasis > tocopherol biosynthesis
